Statin inhibition of cholesterol production
Rattus norvegicus pathway, WikiPathways WP430
This pathway was inferred from Homo sapiens pathway WP430.gpml (WP430_r137242) with a 90.0% conversion rate.
Classified as: cardiovascular system disease; hepatocyte; statin drug pathway; enterocyte

Statins inhibit endogenous cholesterol production by competitive inhibition of HMG-CoA reductase (HMGCR), the enzyme that catalyzes conversion of HMG-CoA to mevalonate, an early rate-limiting step in cholesterol synthesis. This pathway delineates genes involved in statin pharmacogenomics, including genes involved in mediating the effects of statins on plasma lipoprotein metabolism. 

Sources: PharmGKB and Wikipedia

Proteins on this pathway have targeted assays available via the CPTAC Assay Portal.

How the pathway is wired:
- HMG-CoA => Mevalonate (catalysed by Hmgcr (itself inhibited by Statin))
- Mevalonate -> Squalene + [Mevalonate arm in more detail] (catalysed by Fdft1; dashed line)
- Squalene -> Cholesterol (catalysed by Sqle; dashed line)
- Cholesterol => Cholic Acid (catalysed by Cyp7a1)
- Cholesterol => Cholesterol ester (catalysed by Soat1)
- Cholesterol ester is linked to Cholesterol ester (catalysed by Mttp:Pdia2 complex)
- Cholesterol ester is linked to (Apoc2, Apoc3, APOC1, Apoa5, Apob, Apoe)
- DAG -> Triglyceride (also taking part, side not shown in the drawing: Acyl-CoA, Phospholipid; catalysed by Dgat1)
- Triglyceride is linked to Triglyceride (catalysed by Mttp:Pdia2 complex)
- Triglyceride is linked to (Apoc2, Apoc3, APOC1, Apoa5, Apob, Apoe)
- Fatty acid -> Acyl-CoA (catalysed by Acss1)
- Phospholipid is linked to Phospholipid (catalysed by Mttp:Pdia2 complex)
- Phospholipid is linked to (Apoc2, Apoc3, APOC1, Apoa5, Apob, Apoe)
- VLDL => IDL (catalysed by Lpl)
- VLDL <=> HDL
- IDL is linked to IDL (catalysed by Lrp1)
- IDL => LDL (catalysed by Lipc)
- IDL => Cholesterol
- LDL is linked to LDL (catalysed by Ldlr)
- LDL => Cholesterol
- HDL is linked to HDL (catalysed by Scarb1)
- HDL <=> IDL (catalysed by CETP)
- HDL => Cholesterol
- Lipoproteins => HDL (catalysed by Apoa1:Pltp:Apoa2 complex)
- Lipoproteins => HDL (catalysed by Apoa4)
- Cholesterol is linked to Cholesterol (catalysed by Abca1)
- Cholesterol => HDL (catalysed by Lcat)
- Cholesterol -> Cholesterol (catalysed by Group object (Abcg8, Abcg5))
- (Mir33, MIR33B) -| Abca1

Members (29): Abca1, Abcg8, Apoa1, Apoa4, Apoc2, Mir33, Apoc3, Apoc1, Apoa5, Cyp7a1, Scarb1, Pltp, Abcg5, Apoa2, Lcat, Ldlr, Apob, Dgat1, Lpl, Sqle, Lipc, Soat1, Apoe, Lrp1, Fdft1, Acss1, Hmgcr, Mttp, Pdia2

Compounds: Cholesterol, Squalene, Acyl-CoA, Phospholipid, DAG, VLDL, Cholesterol ester, Statin, HMG-CoA, IDL, Lipoproteins, Mevalonate, HDL, Fatty acid, Cholic Acid, LDL, Triglyceride

Linked pathways: Mevalonate arm in more detail
Diagram labels: Liver cell; Plasma; Enterocyte; Peripheral tissues
References:
- Wetterau JR et al. (1997) Microsomal triglyceride transfer protein. Biochim Biophys Acta. PMID 9106493
- Chen H et al. (2000) Direct effects of statins on cells primarily involved in atherosclerosis. Hypertens Res. PMID 10770267